Coenzyme F0 biosynthesis in Methanosarcina vacuolata Z-761

Class: Cofactor biosynthesis. Proteins placed by automatic annotation (unreviewed entries).

Member: 5-amino-6-(D-ribitylamino)uracil--L-tyrosine 4-hydroxyphenyl transferase (EC 2.5.1.147). Genes: cofH (MSVAZ_1512, A0A0E3LH75), cofH (MSVAZ_1511, A0A0E3Q569)
  5-amino-6-(D-ribitylamino)uracil + L-tyrosine + S-adenosyl-L-methionine = 5-amino-5-(4-hydroxybenzyl)-6-(D-ribitylimino)-5,6-dihydrouracil + 2-iminoacetate + 5'-deoxyadenosine + L-methionine + H(+) [RHEA:55200]
Member: 7,8-didemethyl-8-hydroxy-5-deazariboflavin synthase (EC 4.3.1.32). Genes: cofG (MSVAZ_1513, A0A0E3Q4W5)
  5-amino-5-(4-hydroxybenzyl)-6-(D-ribitylimino)-5,6-dihydrouracil + S-adenosyl-L-methionine = 7,8-didemethyl-8-hydroxy-5-deazariboflavin + 5'-deoxyadenosine + L-methionine + NH4(+) + H(+) [RHEA:55204]
